Organism: Deinococcus cavernae. Proteins placed by automatic annotation (unreviewed entries).

Sub-pathway: sulfite from sulfate
Step 1 of 3: sulfate adenylyltransferase (EC 2.7.7.4). Genes: sat (D3875_06980, A0A418V5G3)
  sulfate + ATP + H(+) = adenosine 5'-phosphosulfate + diphosphate [RHEA:18133]
Step 2 of 3: adenylyl-sulfate kinase (EC 2.7.1.25). Genes: cysC (D3875_06970, A0A418V5G4)
  adenosine 5'-phosphosulfate + ATP = 3'-phosphoadenylyl sulfate + ADP + H(+) [RHEA:24152]

Pathway: hydrogen sulfide biosynthesis (sulfur metabolism) in Deinococcus cavernae.
